Organism: Zea mays M162W
Source: MaizeGDB_E2P2_M162W E2P2 pathway table (computationally predicted pathway/genome database)

Steps:
1. (S)-(+)-allantoin + H2O => H+ + allantoate (EC 3.5.2.5)
   enzyme: allantoinase, encoded by Zm00033ab144800, Zm00033ab396680, Zm00033ab459240
2. H2O + allantoate => (S)-ureidoglycolate + urea (EC 3.5.3.4)
   no enzyme is linked to this step in the database

Genes (3): Zm00033ab144800, Zm00033ab396680, Zm00033ab459240

Pathway name: allantoin degradation to ureidoglycolate I (urea producing)

Identifier: PWY-5697
Pathway class: Allantoin Degradation
Evidence in the reference record: computational

Summary (from the reference record of this pathway):
Many organisms that degrade (S)-(+)-allantoin do so with the concomitant production of urea. There are two steps in which urea can form during allantoin degradation, and the first of them is the conversion of allantoate to (S)-ureidoglycolate (other organisms can perform this conversion with production of ammonia, see allantoin degradation to ureidoglycolate II (ammonia producing)). The enzyme responsible for this reaction is allantoicase, also known as allantoate amidinohydrolase. The urea that is formed is usually broken down to ammonia, either directly, by the enzyme urease, or in two steps, via the intermediate urea-1-carboxylate (see Urea Degradation).
